Organism: Pseudoxanthomonas dokdonensis. Proteins placed by automatic annotation (unreviewed entries).

Other members. Genes: ABB29_09525 (A0A0R0CVN7)

Pathway: osmoregulated periplasmic glucan (OPG) biosynthesis (glycan metabolism) in Pseudoxanthomonas dokdonensis.
